Protein export - Glutamicibacter protophormiae
KEGG pathway gpr03060
Organism: Glutamicibacter protophormiae (Prokaryotes > Bacteria > Actinomycetota > Glutamicibacter)
Genes are placed on KEGG's reference pathway by orthology. The organism may not use every step.
Only part of this genome's gene assignments is listed here.
Class: Genetic Information Processing > Folding, sorting and degradation

The protein export is the active transport of proteins from the cytoplasm to the exterior of the cell, or to the periplasmic compartment in Gram-negative bacteria. The sec dependent pathway is the general protein export system that transports newly synthesized proteins into or across the cell membrane. The translocation channel is formed from a conserved trimeric membrane protein complex, called the Sec61/SecY complex. The twin-arginine translocation (Tat) pathway is another protein transport system that transports folded proteins in bacteria, archaea, and chloroplasts. Many Tat systems comprise three functionally different membrane proteins, TatA, TatB, and TatC, but TatA and TatE seem to have overlapping functions, with TatA having by far the more important role.

## Genes
  ffs (JQN66_01655): signal recognition particle 4.5S RNA [K01983]
  secA (JQN66_10940): preprotein translocase subunit SecA [K03070; EC 7.4.2.8]
  secD (JQN66_08935): preprotein translocase subunit SecD [K03072]
  secE (JQN66_12140): preprotein translocase subunit SecE [K03073]
  secF (JQN66_08930): preprotein translocase subunit SecF [K03074]
  secG (JQN66_09925): preprotein translocase subunit SecG [K03075]
  secY (JQN66_11940): preprotein translocase subunit SecY [K03076]
  lepB (JQN66_07770): signal peptidase I [K03100; EC 3.4.21.89]
  lepB (JQN66_07785): signal peptidase I [K03100; EC 3.4.21.89]
  lepB (JQN66_09700): signal peptidase I [K03100; EC 3.4.21.89]
  lspA (JQN66_10790): signal peptidase II [K03101; EC 3.4.23.36]
  ffh (JQN66_07645): signal recognition particle protein [K03106; EC 3.6.5.4]
  ftsY (JQN66_07620): fused signal recognition particle receptor [K03110]
  tatA (JQN66_08425): sec-independent protein translocase protein TatA [K03116]
  tatC (JQN66_08430): sec-independent protein translocase protein TatC [K03118]
  yajC (JQN66_08940): preprotein translocase subunit YajC [K03210]
  yidC (JQN66_17760): membrane protein insertase YidC [K03217]
  JQN66_15035: signal peptidase I [K13280; EC 3.4.21.89]
  JQN66_15050: signal peptidase I [K13280; EC 3.4.21.89]
